Solute transport > carrier-mediated transport > APC superfamily > APC family > cationic amino acid transporter (CAT-type)
Galdieria sulphuraria, MapMan bin assignment (Mercator4 X4, Ensembl Plants 39)

Identifier: 24.2.3.5.2
Parent bin: Solute transport > carrier-mediated transport > APC superfamily > APC family

Genes assigned to this bin (1):
- Gasu_28250 (amino acid permease, APC family)
